2490854.3 (emmamglass/ProbioticsAndWomensHealth): Lipopolysaccharide biosynthesis
Organism: Prevotella koreensis
14 reactions and 16 genes.
The model file names no subsystems; reactions are grouped by the subsystem or pathway that their identifiers have in BiGG, VMH, KEGG or MetaCyc, so a group may be only a fragment of its pathway.
The model names genes by KEGG entries, such as peo:AS203_01225. These are probably homologs, not this organism's own genes.

- H2O + UDP-2,3-bis(3-hydroxytetradecanoyl)glucosamine -> 2 H+ + UMP + Lipid X in the cytosol. Udp-2,3-Diacylglucosamine Pyrophosphatase (EC 3.6.1.54), encoded by peo:AS203_01225.
- UDP-2,3-bis(3-hydroxytetradecanoyl)glucosamine + Lipid X <-> Lipid A disaccharide + UDP in the cytosol. Udp-2,3-Bis(3-Hydroxytetradecanoyl)Glucosamine:2,3-Bis-(3-Hydroxytetradecanoyl)-Alpha-D-Glucosaminyl-1-Phosphate 2,3-Bis(3-Hydroxytetradecanoyl)-Glucosaminyltransferase (EC 2.4.1.182), encoded by bun:Bun01g_15390 or bacc:BRDCF_p905.
- ATP + Lipid A disaccharide <-> ADP + H+ + Lipid IV(A) in the cytosol. Lipid-A 4'-Kinase (EC 2.7.1.130), encoded by pro:HMPREF0669_01604.
- Lipid IV(A) + CMP-KDO <-> KDO-lipid IV(A) + CMP + H+ in the cytosol. Cmp-3-Deoxy-D-Manno-Oct-2-Ulosonate:Lipid Iva 3-Deoxy-D-Manno-Oct-2-Ulosonate Transferase (EC 2.4.99.12), encoded by pru:PRU_2166.
- CMP-KDO + KDO-lipid IV(A) <-> kdo2-lipid iva + CMP + H+ in the cytosol. Cmp-3-Deoxy-D-Manno-Oct-2-Ulosonate:(Kdo)-Lipid Iva 3-Deoxy-D-Manno-Oct-2-Ulosonate Transferase (EC 2.4.99.13), encoded by pru:PRU_2166.
- kdo2-lipid iva + Dodecanoyl-ACP <-> Lauroyl-KDO2-lipid IV(A) + ACP in the cytosol. LAUROYLACYLTRAN-RXN (EC 2.3.1.-, 2.3.1.241), encoded by pro:HMPREF0669_00911.
- kdo2-lipid a + ACP <-> Lauroyl-KDO2-lipid IV(A) + Myristoyl-ACP in the cytosol. Endotoxin Synthesis (myristoyl transferase) (EC 2.3.1.-), encoded by btrh:F543_17070.
- HMA + UDP-N-acetylglucosamine + H+ <-> UDP-3-O-(beta-hydroxymyristoyl)-N-acetylglucosamine + ACP in the cytosol. (R)-3-Hydroxytetradecanoly-[Acyl-Carrier-Protein]:Udp-N-Acetyl-Glucosamine 3-O-(3-Hydroxytetradecanoyl)Transferase (EC 2.3.1.129), encoded by peo:AS203_05205 or hmi:soil367_11060 or pmz:HMPREF0659_A5478.
- H2O + UDP-3-O-(beta-hydroxymyristoyl)-N-acetylglucosamine <-> Acetate + UDP-3-O-(beta-hydroxymyristoyl)-D-glucosamine in the cytosol. LpxC deacetylase (EC 3.5.1.108), encoded by peo:AS203_05210.
- UDP-2,3-bis(3-hydroxytetradecanoyl)glucosamine + ACP <-> UDP-3-O-(beta-hydroxymyristoyl)-D-glucosamine + HMA in the cytosol. (3R)-3-Hydroxymyristoyl-[Acyl-Carrier Protein]:Udp-3-O-[(3R)-3-Hydroxymyristoyl]-Alpha-D-Glucosamine N-Acetyltransferase (EC 2.3.1.191), encoded by pru:PRU_0708.
- ATP + KDO-lipid IV(A) <-> 4-O-Phospho-alpha-Kdo-(2->6)-lipid IVA + ADP + H+ in the cytosol. Atp:(Kdo)-Lipid Iva 3-Deoxy-Alpha-D-Manno-Oct-2-Ulopyranose 4-Phosphotransferase (EC 2.7.1.166), encoded by pace:A6070_05095.
- H2O + Phosphoenolpyruvate + D-Arabinose5-phosphate -> Phosphate + 3-Deoxy-D-manno-octulosonate8-phosphate in the cytosol. 2-Dehydro-3-deoxy-D-octonate-8-phosphate (EC 2.5.1.55, 4.1.2.16), encoded by poc:NCTC13071_01896.
- 3-Deoxy-D-manno-octulosonate8-phosphate + H2O -> KDO + Phosphate in the cytosol. 3-Deoxy-Manno-Octulosonate-8-Phosphatase (EC 3.1.3.45), encoded by peo:AS203_06685.
- CTP + KDO -> CMP-KDO + PPi + H+ in the cytosol. CTP:3-deoxy-D-manno-octulosonate cytidylyltransferase (EC 2.7.7.38), encoded by poc:NCTC13071_01407.